AGORA2 Paenibacillus barengoltzii G22, a genome-scale metabolic model of Paenibacillus barengoltzii G22: subsystems with one or two reactions
Reactions are grouped by the subsystem they have in other AGORA2 strains.

Methane metabolism
- D-arabino-6-Phospho-hex-3-ulose <=> D-Fructose 6-phosphate in the cytoplasm. 6-phospho-3-hexuloisomerase (EC 5.3.1.27), encoded by g.31355.CDS.3506.

Oxidative phosphorylation
- 4 H+ [cytoplasm] + 0.5 O2 [cytoplasm] + Ubiquinol-8 [cytoplasm] => H2O [cytoplasm] + 4 H+ [extracellular] + Ubiquinone-8 [cytoplasm]. Cytochrome Cbb3 oxidase (Ubiquinol) (EC 1.10.3.10), encoded by 1235795.3.3159_8.peg or 1235795.3.3160_7.peg or 1235795.3.3161_6.peg or 1235795.3.3162_5.peg.
- H2O + Diphosphate => H+ + 2 phosphate in the cytoplasm. Inorganic Diphosphatase (EC 3.6.1.1), encoded by g.31355.CDS.3683 or g.31355.CDS.602.

Nucleotide sugar metabolism
- dTTP + D-Glucose 1-phosphate + H+ => dTDP-glucose(2-) + Diphosphate in the cytoplasm. Glucose-1-Phosphate Thymidylyltransferase (EC 2.7.7.24), encoded by g.31355.CDS.682 or g.31355.CDS.3439.
- dTDP-glucose(2-) => dTDP-4-dehydro-6-deoxy-alpha-D-glucose(2-) + H2O in the cytoplasm. DTDPglucose 4, 6-Dehydratase (EC 4.2.1.46), encoded by g.31355.CDS.3665.

Heparan sulfate degradation
- H2O + Lactulose => D-Fructose + D-Galactose in the cytoplasm. B-galactosidase (Lactulose), encoded by 1235795.3.124_16.peg or 1235795.3.132_12.peg or 1235795.3.140_15.peg or 1235795.3.3554_12.peg or 1235795.3.621_12.peg or 1235795.3.744_16.peg.

Ascorbate and aldarate metabolism
- D-Galactarate => 5-Dehydro-4-deoxy-D-glucarate + H2O in the cytoplasm. galactarate dehydratase (EC 4.2.1.42), encoded by g.31355.CDS.3665.

tRNA Charging
- L-Glutamyl-tRNA(Glu) + H+ + NADPH => L-Glutamate 1-semialdehyde + NADP+ + tRNA (Glu) in the cytoplasm. glutamyl-tRNA reductase (EC 1.2.1.70), encoded by g.31355.CDS.395.
- ATP + L-glutamate + tRNA (Glu) => AMP + L-Glutamyl-tRNA(Glu) + Diphosphate in the cytoplasm. Glutamyl-tRNA synthetase (EC 6.1.1.17), encoded by g.31355.CDS.708.

Miscellaneous
- CO2 + H2O <=> H+ + Bicarbonate in the cytoplasm. Carboxylic Acid Dissociation (EC 4.2.1.1), encoded by g.31355.CDS.1358.
- Hydrogen peroxide + methanol => formaldehyde + 2 H2O in the cytoplasm. Peroxidase (Multiple Substrates) (EC 1.11.1.21, 1.11.1.6, 1.11.1.7), encoded by g.31355.CDS.463 or g.31355.CDS.3268.

Biosynthesis of siderophore group nonribosomal peptides
- H2O + Isochorismate => 2,3-Dihydro-2,3-dihydroxybenzoate + Pyruvate in the cytoplasm. isochorismatase (EC 3.3.2.1), encoded by g.31355.CDS.1578.

Squalene and cholesterol synthesis
- Isopentenyl diphosphate <=> Dimethylallyl diphosphate in the cytoplasm. Isopentenyl-Diphosphate D-Isomerase (EC 5.3.3.2), encoded by g.31355.CDS.3655.
- ATP + (R)-mevalonate => (R)-5-phosphonatomevalonate(3-) + ADP + H+ in the cytoplasm. Mevalonate Kinase (ATP) Cytosol, encoded by g.31355.CDS.2144 or g.31355.CDS.834.

Taurine and hypotaurine metabolism
- L-cysteate(1-) + H+ => CO2 + Taurine in the cytoplasm. 3-Sulfoalanine Carboxy-Lyase (EC 4.1.1.15, 4.1.1.29), encoded by g.31355.CDS.590 or g.31355.CDS.4296.

O-glycan degradation
- GT1b + H2O => N-acetylneuraminate + GD1b in the cytoplasm. Sialidase, Cytosol (Neu2), encoded by g.31355.CDS.406 or g.31355.CDS.2967 or g.31355.CDS.3262 or g.31355.CDS.530 or g.31355.CDS.1489 or g.31355.CDS.3510.

Vitamin A metabolism
- NAD+ + All-trans-Retinol <=> H+ + NADH + All-trans-Retinal in the cytoplasm. Retinol Dehydrogenase (All-Trans) (EC 1.1.1.1, 1.1.1.105), encoded by g.31355.CDS.1986 or g.31355.CDS.1435.

Lipoate metabolism
- ATP + Lipoate <=> lipoyl-AMP(1-) + Diphosphate in the cytoplasm. RE1944 (EC 2.3.1.65), encoded by g.31355.CDS.2927.

Carbon fixation in photosynthetic organisms
- H2O + Sedoheptulose 1,7-bisphosphate => phosphate + Sedoheptulose 7-phosphate in the cytoplasm. Sedoheptulose 1,7-bisphosphate 1-phosphohydrolase, encoded by g.31355.CDS.3744 or g.31355.CDS.596.

Selenoamino acid metabolism
- H2O + Se-Adenosylselenohomocysteine => Adenosine + Selenohomocysteine in the cytoplasm. Se-Adenosylselenohomocysteine Hydrolase (EC 3.3.1.1), encoded by g.31355.CDS.1578.
- ATP + H2O + Selenide => AMP + phosphate + Selenophosphate in the cytoplasm. Selenophosphate Synthase (EC 2.7.9.3), encoded by g.31355.CDS.827.

Others
- H2O + Peptide-L-methionine + Oxidized thioredoxin <=> Peptide-L-methionine (R)-S-oxide + Reduced thioredoxin in the cytoplasm. Peptide-methionine thioredoxin-disulfide S-oxidoreductase, encoded by g.31355.CDS.1956.

Bile acid synthesis
- NAD+ + 5beta-cholestane-3alpha,7alpha,26-triol <=> H+ + NADH + 3alpha,7alpha-dihydroxy-5beta-cholestan-26-al in the cytoplasm. Alcohol Dehydrogenase Bile Acid Biosynthesis, encoded by g.31355.CDS.1435 or g.31355.CDS.1986.